A KEGG organism pathway
Organism: Bombella sp. ESL0368 (Prokaryotes > Bacteria > Alphaproteobacteria > Bombella)
Derived from the reference map by orthology, which does not show that the pathway is active here.

[Reaction sequence 1 (genes listed for only part of it)]
(1) D-Glyceraldehyde 3-phosphate + Pyruvate <=> 1-Deoxy-D-xylulose 5-phosphate. Pyruvate + D-Glyceraldehyde 3-phosphate <=> 1-Deoxy-D-xylulose 5-phosphate + CO2 (R05636, EC 2.2.1.7). Catalysed by 1-deoxy-D-xylulose-5-phosphate synthase: GN304_06130.
(2) 1-Deoxy-D-xylulose 5-phosphate => 2-C-Methyl-D-erythritol 4-phosphate. 2-C-Methyl-D-erythritol 4-phosphate + NADP+ <=> 1-Deoxy-D-xylulose 5-phosphate + NADPH + H+ (R05688, EC 1.1.1.267). Catalysed by 1-deoxy-D-xylulose-5-phosphate reductoisomerase: GN304_03220.
(3) 2-C-Methyl-D-erythritol 4-phosphate => 4-(Cytidine 5'-diphospho)-2-C-methyl-D-erythritol. 2-C-Methyl-D-erythritol 4-phosphate + CTP <=> 4-(Cytidine 5'-diphospho)-2-C-methyl-D-erythritol + Diphosphate (R05633, EC 2.7.7.60). Catalysed by 2-C-methyl-D-erythritol 4-phosphate cytidylyltransferase / 2-C-methyl-D-erythritol 2,4-cyclodiphosphate synthase: GN304_02455.
(4) 4-(Cytidine 5'-diphospho)-2-C-methyl-D-erythritol => 2-Phospho-4-(cytidine 5'-diphospho)-2-C-methyl-D-erythritol. 4-(Cytidine 5'-diphospho)-2-C-methyl-D-erythritol + ATP <=> 2-Phospho-4-(cytidine 5'-diphospho)-2-C-methyl-D-erythritol + ADP (R05634, EC 2.7.1.148). Catalysed by 4-diphosphocytidyl-2-C-methyl-D-erythritol kinase: GN304_06885.
(5) 2-Phospho-4-(cytidine 5'-diphospho)-2-C-methyl-D-erythritol => 2-C-Methyl-D-erythritol 2,4-cyclodiphosphate. 2-Phospho-4-(cytidine 5'-diphospho)-2-C-methyl-D-erythritol <=> 2-C-Methyl-D-erythritol 2,4-cyclodiphosphate + CMP (R05637, EC 4.6.1.12). Catalysed by 2-C-methyl-D-erythritol 4-phosphate cytidylyltransferase / 2-C-methyl-D-erythritol 2,4-cyclodiphosphate synthase: GN304_02455.
(6) 2-C-Methyl-D-erythritol 2,4-cyclodiphosphate => 1-Hydroxy-2-methyl-2-butenyl 4-diphosphate. 2-C-Methyl-D-erythritol 2,4-cyclodiphosphate + 2 Reduced ferredoxin <=> 1-Hydroxy-2-methyl-2-butenyl 4-diphosphate + H2O + 2 Oxidized ferredoxin (R08689, EC 1.17.7.1). Catalysed by (E)-4-hydroxy-3-methylbut-2-enyl-diphosphate synthase: ispG (GN304_05220). Alternatively: 1-Hydroxy-2-methyl-2-butenyl 4-diphosphate + H2O + Oxidized flavodoxin <=> 2-C-Methyl-D-erythritol 2,4-cyclodiphosphate + Reduced flavodoxin (R10859, EC 1.17.7.3). Catalysed by (E)-4-hydroxy-3-methylbut-2-enyl-diphosphate synthase: ispG.
(7) 1-Hydroxy-2-methyl-2-butenyl 4-diphosphate => Isopentenyl diphosphate. 1-Hydroxy-2-methyl-2-butenyl 4-diphosphate + 2 Reduced ferredoxin + 2 H+ <=> Isopentenyl diphosphate + 2 Oxidized ferredoxin + H2O (R05884, EC 1.17.7.4). Catalysed by 4-hydroxy-3-methylbut-2-en-1-yl diphosphate reductase: ispH (GN304_05830).
(8) Isopentenyl diphosphate <=> Dimethylallyl diphosphate. Reaction R01123. No gene is listed for this step.

[Reaction sequence 2 (genes listed for only part of it)]
(1) Dimethylallyl diphosphate + Isopentenyl diphosphate => Geranyl diphosphate. Dimethylallyl diphosphate + Isopentenyl diphosphate <=> Diphosphate + Geranyl diphosphate (R01658, EC 2.5.1.1). Catalysed by farnesyl diphosphate synthase: GN304_06125.
(2) Geranyl diphosphate + Isopentenyl diphosphate => trans,trans-Farnesyl diphosphate. Geranyl diphosphate + Isopentenyl diphosphate <=> Diphosphate + trans,trans-Farnesyl diphosphate (R02003, EC 2.5.1.10). Catalysed by farnesyl diphosphate synthase: GN304_06125.
(3) trans,trans-Farnesyl diphosphate + Isopentenyl diphosphate => Geranylgeranyl diphosphate. Reaction R02061. No gene is listed for this step.

[Further reactions]
- 1-Hydroxy-2-methyl-2-butenyl 4-diphosphate => Dimethylallyl diphosphate. Dimethylallyl diphosphate + 2 Oxidized ferredoxin + H2O <=> 1-Hydroxy-2-methyl-2-butenyl 4-diphosphate + 2 Reduced ferredoxin + 2 H+ (R08210, EC 1.17.7.4). Catalysed by 4-hydroxy-3-methylbut-2-en-1-yl diphosphate reductase: ispH.
- trans,trans-Farnesyl diphosphate => di-trans,poly-cis-Undecaprenyl diphosphate. trans,trans-Farnesyl diphosphate + 8 Isopentenyl diphosphate <=> di-trans,poly-cis-Undecaprenyl diphosphate + 8 Diphosphate (R06447, EC 2.5.1.31). Catalysed by undecaprenyl diphosphate synthase: uppS (GN304_03210).
- trans,trans-Farnesyl diphosphate => all-trans-Octaprenyl diphosphate. trans,trans-Farnesyl diphosphate + 5 Isopentenyl diphosphate <=> all-trans-Octaprenyl diphosphate + 5 Diphosphate (R09248, EC 2.5.1.90). Catalysed by octaprenyl-diphosphate synthase: GN304_04970.

The pathway described above: Terpenoid backbone biosynthesis - Bombella sp. ESL0368
KEGG pathway bob00900
Class: Metabolism > Metabolism of terpenoids and polyketides
